Redox Metabolism in Corynebacterium lubricantis DSM 45231
Subsystem of EMBL GEMs Corynebacterium lubricantis DSM 45231, a genome-scale metabolic model of Corynebacterium lubricantis DSM 45231. It holds 8 reactions and 11 genes.
The model file names no subsystems; reactions are grouped by the subsystem or pathway that their identifiers have in BiGG, VMH, KEGG or MetaCyc, so a group may be only a fragment of its pathway.

1. Aldehyde dehydrogenase  formaldehyde  NAD (ALDD1), EC 1.2.1.46
   Formaldehyde + H2O + NAD+ → Formate + 2 H+ + NADH  (cytosol)
   Genes: WP_018296244.1 or WP_018296266.1 or WP_018297185.1 or WP_018297907.1

2. FORMCOAL
   ATP + CoA + Formate → AMP + Formyl-CoA + Diphosphate  (cytosol)

3. Formyl coa hydrolase (FCOAH2), EC 3.1.2.10
   Formyl-CoA + H2O → CoA + Formate + H+  (cytosol)
   Genes: WP_018295644.1

4. BMNMSHS
   Mycothiol (reduced) + Bimane → 2 H+ + Bimane conjugated mycothiol (mtb)  (cytosol)

5. Cys-1D-myo-inositol 2-deoxy-D-glucopyranoside synthase (CIGAMS)
   ATP + L-Cysteine + 1D-myo-inositol 2-deoxy-D-glucopyranoside → AMP + 2 H+ + Diphosphate + Cys-1D-myo-inositol 2-deoxy-D-glucopyranoside  (cytosol)
   Genes: WP_018295516.1

6. CYTBD2
   2 H+ [cytosol] + Menaquinol 8 [cytosol] + 0.5 O2 [cytosol] → H2O [cytosol] + Menaquinone 8 [cytosol] + 2 H+ [extracellular space]
   Genes: WP_018297403.1 and WP_018297404.1 and WP_018297405.1 and WP_033378029.1

7. MYCTR
   NADP+ + 2 Mycothiol (reduced) ⇌ H+ + NADPH + Mycothiol (oxidized - dimer)  (cytosol)
   Genes: WP_018298035.1

8. MYCTR2
   Oxidized glutathione + 2 Mycothiol (reduced) ⇌ 2 Reduced glutathione + Mycothiol (oxidized - dimer)  (cytosol)
   Genes: WP_018298035.1